# Phytohormone action > signalling peptides > NCRP (non-cysteine-rich-peptide) category > GLV/RGF/CLEL-peptide activity

Organism: Brassica oleracea
Source: MapMan bin assignment (PLAZA 5.0)

Phytohormone action > signalling peptides > NCRP (non-cysteine-rich-peptide) category > GLV/RGF/CLEL-peptide activity > RGF-precursor polypeptide (15):
BolC1t02567H BolC2t11265H BolC2t11277H BolC2t11660H BolC2t12158H BolC2t12422H BolC3t16264H BolC4t24755H BolC5t29895H BolC5t35096H BolC7t45319H BolC8t48377H BolC8t49547H BolC9t56022H BolC9t58980H

Phytohormone action > signalling peptides > NCRP (non-cysteine-rich-peptide) category > GLV/RGF/CLEL-peptide activity > RGF-peptide receptor (RGFR) (6):
BolC1t02182H, BolC2t07675H, BolC5t32512H, BolC7t41811H, BolC9t53430H, BolC9t57563H

Identifier: 11.10.1.8
Parent bin: Phytohormone action > signalling peptides > NCRP (non-cysteine-rich-peptide) category
Child terms with annotated genes: Phytohormone action > signalling peptides > NCRP (non-cysteine-rich-peptide) category > GLV/RGF/CLEL-peptide activity > RGF-precursor polypeptide (15); Phytohormone action > signalling peptides > NCRP (non-cysteine-rich-peptide) category > GLV/RGF/CLEL-peptide activity > RGF-peptide receptor (RGFR) (6)
